Alcaligenes aquatilis 393
=========================

Carbohydrate-active enzymes of this genome, by CAZy family (locus or protein name [GenBank protein]).
Taxonomy ID: 323284
Lineage: cellular organisms; Bacteria; Pseudomonadati; Pseudomonadota; Betaproteobacteria; Burkholderiales; Alcaligenaceae; Alcaligenes
Glycoside Hydrolases (GH) in 19 proteins; GlycosylTransferases (GT) in 29 proteins; Carbohydrate Esterases (CE) in 3 proteins; Carbohydrate-Binding Modules (CBM) in 4 proteins

GH3 (1): EGK70_012095 (NagZ) [QXR34615.1]
GH23 (2): EGK70_003820 [QXR36672.1]; EGK70_001985 [QXR37803.1]
GH23+CBM50+CBM50 (1): EGK70_016235 [QXR35354.1]
GH24 (3): EGK70_005520 [QXR36975.1]; EGK70_007530 [QXR37330.1]; EGK70_007400 [QXR37306.1]
GH31 (1): EGK70_004215 [QXR36746.1]
GH73 (1): EGK70_006340 (FlgJ) [QXR37115.1]
GH88 (1): EGK70_008625 [QXR37528.1]
GH102 (1): EGK70_001330 [QXR36220.1]
GH103 (1): EGK70_012215 (MltB) [QXR34638.1]
GHnc (6): EGK70_009985 [QXR37911.1]; EGK70_002595 [QXR36452.1]; EGK70_014470 [QXR35034.1]; EGK70_012495 [QXR34691.1]; EGK70_017345 [QXR35562.1]; EGK70_010445 (MltG) [QXR34317.1]
GT2 (6): EGK70_003505 [QXR36619.1]; EGK70_005870 [QXR37038.1]; EGK70_009265 (PgaC) [QXR37645.1]; EGK70_017920 [QXR35667.1]; EGK70_003990 [QXR36702.1]; EGK70_017525 [QXR35595.1]
GT4 (10): EGK70_018580 [QXR35786.1]; EGK70_005880 [QXR37040.1]; EGK70_003215 [QXR36566.1]; EGK70_005860 [QXR37036.1]; EGK70_017545 [QXR35599.1]; EGK70_017970 [QXR35677.1]; EGK70_017930 [QXR35669.1]; EGK70_003210 [QXR37817.1]; EGK70_017530 [QXR35596.1]; EGK70_005885 [QXR37041.1]
GT4+GT4 (1): EGK70_003220 [QXR36567.1]
GT9 (2): EGK70_001140 (WaaC) [QXR36191.1]; EGK70_005900 (fragment) [QXR37044.1]
GT19 (1): EGK70_010520 (LpxB) [QXR37918.1]
GT28 (1): EGK70_004130 (MurG) [QXR36729.1]
GT30 (1): EGK70_001145 [QXR36192.1]
GT51 (3): EGK70_011320 (PbpC) [QXR34474.1]; EGK70_018965 [QXR35859.1]; EGK70_016670 (MtgA) [QXR35434.1]
GT104 (1): EGK70_005265 (EarP) [QXR36926.1]
GT119 (2): EGK70_004125 (FtsW) [QXR36728.1]; EGK70_016840 (RodA) [QXR35465.1]
GT121 (1): EGK70_017555 [QXR35601.1]
CE4 (1): EGK70_011870 (PuuE) [QXR34571.1]
CE4+GH153 (1): EGK70_009270 (PgaB) [QXR37646.1]
CE11 (1): EGK70_004160 (LpxC) [QXR36735.1]
CBM50 (3): EGK70_010890 [QXR34397.1]; EGK70_002410 (LysM) [QXR36416.1]; EGK70_019385 [QXR35938.1]